Hopanoid biosynthesis in Bradyrhizobium stylosanthis

Class: Secondary metabolite biosynthesis. Proteins placed by automatic annotation (unreviewed entries).

Other members. Genes: FBZ96_104509 (A0A560DQY3)
